Novobiocin biosynthesis - Knoellia sp. S7-12
KEGG pathway kno00401
Organism: Knoellia sp. S7-12 (Prokaryotes > Bacteria > Actinomycetota > Knoellia)
Derived from the reference map by orthology, which does not show that the pathway is active here.
Only part of this genome's gene assignments is listed here.
Class: Metabolism > Biosynthesis of other secondary metabolites

Reactions:
- L-Tyrosine <=> 3-(4-Hydroxyphenyl)pyruvate. L-Tyrosine + 2-Oxoglutarate <=> 3-(4-Hydroxyphenyl)pyruvate + L-Glutamate (R00734, EC 2.6.1.1). Catalysed by aspartate aminotransferase: V6K52_15780.
